Glutathione biosynthesis in Pseudotabrizicola algicola

Class: Sulfur metabolism. Proteins placed by automatic annotation (unreviewed entries).

Sub-pathway: glutathione from L-cysteine and L-glutamate
Step 2 of 2: glutathione synthase (EC 6.3.2.3). Genes: gshB (G3572_15180, A0A6B3RN75)
  gamma-L-glutamyl-L-cysteine + glycine + ATP = glutathione + ADP + phosphate + H(+) [RHEA:13557]
